Bacterial chemotaxis - Streptomyces kanamyceticus
KEGG pathway ska02030
Organism: Streptomyces kanamyceticus (Prokaryotes > Bacteria > Actinomycetota > Streptomyces)
Genes are placed on KEGG's reference pathway by orthology. The organism may not use every step.
Class: Cellular Processes > Cell motility

Chemotaxis is the process by which cells sense chemical gradients in their environment and then move towards more favorable conditions. In chemotaxis, events at the receptors control autophosphorylation of the CheA histidine kinase, and the phosphohistidine is the substrate for the response regulator CheY, which catalyzes the transfer of the phosphoryl group to a conserved aspartate. The resulting CheY-P can interact with the switch mechanism in the motor. This interaction causes a change in behavior, such as in direction or speed of rotation of flagella.

Interactions and regulation (reference wiring, genes placed by orthology):
- Key: -> activation, -| inhibition, => induced expression, =| repressed expression, --- binding, -+- dissociation, ..> indirect effect, -/- lost interaction, ... state change.
- D-Ribose -> CP970_01035 [rbsB] group (CP970_01035 [rbsB], CP970_03245 [rbsB], CP970_05465 [rbsB], CP970_09620 [rbsB])

Genes:
- CP970_01035: ABC transporter substrate-binding protein [K10439]
- CP970_03245: sugar ABC transporter substrate-binding protein [K10439]
- CP970_05465: sugar ABC transporter substrate-binding protein [K10439]
- CP970_09620: transporter [K10439]
- CP970_20655: chemotaxis protein CheB [K03412; EC 3.1.1.61, 3.5.1.44]
- CP970_20660: PAS domain-containing protein [K00575; EC 2.1.1.80]
